RNA biosynthesis > DNA-dependent RNA polymerase (Pol) complexes > Pol IV catalytic components
Carica papaya, MapMan bin assignment (PLAZA 5.0)

Identifier: 15.1.4
Parent bin: RNA biosynthesis > DNA-dependent RNA polymerase (Pol) complexes
Child terms with annotated genes: RNA biosynthesis > DNA-dependent RNA polymerase (Pol) complexes > Pol IV catalytic components > subunit 1 (1); RNA biosynthesis > DNA-dependent RNA polymerase (Pol) complexes > Pol IV catalytic components > subunit 2 (1)

RNA biosynthesis > DNA-dependent RNA polymerase (Pol) complexes > Pol IV catalytic components > subunit 1 (1):
- Cpa.g.sc29.14

RNA biosynthesis > DNA-dependent RNA polymerase (Pol) complexes > Pol IV catalytic components > subunit 2 (1):
Cpa.g.sc127.33
